# Lipid metabolism > lipid trafficking > endoplasmic reticulum-plastid lipid transfer > phospholipid transverse translocation > phospholipid scramblase

Organism: Setaria italica
Source: MapMan bin assignment (PLAZA 5.0)

Genes assigned to this bin (1):
- Seita.7G222600

Identifier: 5.8.2.1.2
Parent bin: Lipid metabolism > lipid trafficking > endoplasmic reticulum-plastid lipid transfer > phospholipid transverse translocation
